Pathway: Galactose metabolism - Hyphomonas neptunium
KEGG pathway hne00052
Organism: Hyphomonas neptunium (Prokaryotes > Bacteria > Alphaproteobacteria > Hyphomonas)
Projected from a reference pathway through KEGG orthologs, so not all of it need apply to this organism.
Class: Metabolism > Carbohydrate metabolism

## Reactions
2-Dehydro-3-deoxy-D-galactonate => 2-Dehydro-3-deoxy-6-phospho-D-galactonate. ATP + 2-Dehydro-3-deoxy-D-galactonate <=> ADP + 2-Dehydro-3-deoxy-6-phospho-D-galactonate (R03387, EC 2.7.1.58). Catalysed by 2-dehydro-3-deoxygalactonokinase: HNE_2003.
alpha-D-Glucose <=> alpha-D-Glucose 6-phosphate. ATP + alpha-D-Glucose <=> ADP + alpha-D-Glucose 6-phosphate (R01786, EC 2.7.1.2). Catalysed by glucokinase: glk (HNE_1741).
Sucrose => D-Glucose + D-Fructose. Sucrose + H2O <=> D-Fructose + D-Glucose (R00801, EC 3.2.1.20). Catalysed by alpha-glucosidase: HNE_1737, HNE_2506.
D-Glucose 1-phosphate <=> UDP-glucose. UTP + D-Glucose 1-phosphate <=> Diphosphate + UDP-glucose (R00289, EC 2.7.7.9). Catalysed by UTP--glucose-1-phosphate uridylyltransferase: galU (HNE_1147).
D-Glucose 1-phosphate <=> alpha-D-Glucose 6-phosphate (R00959, EC 5.4.2.2). Catalysed by phosphomannomutase / phosphoglucomutase: HNE_3238.
